Organism: Streptomyces griseoaurantiacus. Proteins placed by automatic annotation (unreviewed entries).

Sub-pathway: L-serine from 3-phospho-D-glycerate
Step 1 of 3: phosphoglycerate dehydrogenase (EC 1.1.1.95); 2-oxoglutarate reductase (EC 1.1.1.399). Genes: serA (OHN36_08985, A0A1G7U4F4)
  (2R)-3-phosphoglycerate + NAD(+) = 3-phosphooxypyruvate + NADH + H(+) [RHEA:12641]
  (R)-2-hydroxyglutarate + NAD(+) = 2-oxoglutarate + NADH + H(+) [RHEA:49612]
Step 3 of 3: phosphoserine phosphatase (EC 3.1.3.3). Genes: serB (OHN36_25665, A0A1G7V7L7)
  O-phospho-D-serine + H2O = D-serine + phosphate [RHEA:24873]
  O-phospho-L-serine + H2O = L-serine + phosphate [RHEA:21208]

Pathway: L-serine biosynthesis (amino-acid biosynthesis) in Streptomyces griseoaurantiacus.
